Protein modification > targeting peptide maturation > mitochondrion > preprotein processing peptidase (ICP55)
Pisum sativum, MapMan bin assignment (PLAZA 5.0)

Identifier: 18.11.2.3
Parent bin: Protein modification > targeting peptide maturation > mitochondrion

Genes assigned to this bin (6):
- Psat0ss2010g0040
- Psat1g077200
- Psat4g049720
- Psat6g153200
- Psat6g200880
- Psat7g019640
